# pleural tuberculosis

Organism: Mus musculus
Source: Rat Genome Database disease ontology annotations
Evidence codes: ISO sequence orthology

An extrapulmonary tuberculosis that results in lymphocyte-predominant exudative pleural effusion, located in pleura. This results from an allergic response to tuberculoprotein causing the permeabiltity of the pleural vasculature to alter leading to a sub-pleural caseous focus rupture into the pleural sac.

Genes annotated directly (12):
- Ada (adenosine deaminase): ISO PMID:1689629; ISO PMID:1818842; ISO PMID:18357489; 1 more
- Mmp9 (matrix metallopeptidase 9): ISO PMID:18715875
- Foxp3 (forkhead box P3): disease progression, ISO PMID:21303360
- Il1b (interleukin 1 beta): ISO PMID:10377182
- Tnc (tenascin C): ISO PMID:10950882
- Ccr2 (C-C motif chemokine receptor 2): ISO PMID:19159432
- Il27 (interleukin 27): ISO PMID:23962500; ISO PMID:25753767; ISO PMID:28844060 | exacerbates, ISO PMID:31819557
- Ccl22 (C-C motif chemokine ligand 22): ISO PMID:20337996
- Tlr4 (toll-like receptor 4): ISO PMID:18295348
- Il1rn (interleukin 1 receptor antagonist): ISO PMID:10377182
- Ccr5 (C-C motif chemokine receptor 5): ISO PMID:19159432
- Il33 (interleukin 33): ISO PMID:23301222

Identifier: DOID:106
Synonyms: Pearly disease; pleural tuberculoses; tuberculosis of pleura; tuberculous pleurisy; tuberculous pleurisy in primary progressive tuberculosis; tuberculous pleuritis
Parent terms: is a extrapulmonary tuberculosis; is a allergic disease; is a pleural disease; is a Respiratory Tract Infections
